Styrene degradation - Methylocystis echinoides
KEGG pathway meci00643
Organism: Methylocystis echinoides (Prokaryotes > Bacteria > Alphaproteobacteria > Methylocystis)
Projected from a reference pathway through KEGG orthologs, so not all of it need apply to this organism.
Only part of this genome's gene assignments is listed here.
Class: Metabolism > Xenobiotics biodegradation and metabolism

Reactions
- Homogentisate => 4-Maleylacetoacetate. Homogentisate + Oxygen <=> 4-Maleylacetoacetate (R02519, EC 1.13.11.5). Catalysed by homogentisate 1,2-dioxygenase: hmgA (RVU70_11580).
- 4-Maleylacetoacetate <=> 4-Fumarylacetoacetate (R03181, EC 5.2.1.2). Catalysed by maleylacetoacetate isomerase: maiA (RVU70_11590).
